Organism: Nonomuraea dietziae. Proteins placed by automatic annotation (unreviewed entries).

Sub-pathway: UDP-N-acetyl-alpha-D-glucosamine from N-acetyl-alpha-D-glucosamine 1-phosphate
Step 1 of 1: UDP-N-acetylglucosamine diphosphorylase (EC 2.7.7.23); glucosamine-1-phosphate N-acetyltransferase (EC 2.3.1.157). Genes: glmU (FHR33_006281, A0A7W5V943)
  N-acetyl-alpha-D-glucosamine 1-phosphate + UTP + H(+) = UDP-N-acetyl-alpha-D-glucosamine + diphosphate [RHEA:13509]
  alpha-D-glucosamine 1-phosphate + acetyl-CoA = N-acetyl-alpha-D-glucosamine 1-phosphate + CoA + H(+) [RHEA:13725]

Pathway: UDP-N-acetyl-alpha-D-glucosamine biosynthesis (nucleotide-sugar biosynthesis) in Nonomuraea dietziae.
